EMBL GEMs Amphibacillus marinus CGMCC 1 10434: Valine, leucine, and isoleucine metabolism
Organism: Amphibacillus marinus CGMCC 1 10434
15 reactions and 12 genes.
The model file names no subsystems; reactions are grouped by the subsystem or pathway that their identifiers have in BiGG, VMH, KEGG or MetaCyc, so a group may be only a fragment of its pathway.

- H+ + 2 Pyruvate → (S)-2-Acetolactate + CO2 in the cytosol. Acetolactate synthase (EC 2.2.1.6), encoded by WP_091496340.1 or (WP_091494618.1 and WP_091494620.1).
- (R)-2,3-Dihydroxy-3-methylbutanoate + Nicotinamide adenine dinucleotide phosphate ⇌ (S)-2-Acetolactate + H+ + Nicotinamide adenine dinucleotide phosphate - reduced in the cytosol. Ketol-acid reductoisomerase (2,3-dihydroxy-3-methylbutanoate) (EC 1.1.1.86), encoded by WP_091494622.1.
- (R)-2,3-Dihydroxy-3-methylbutanoate → 3-Methyl-2-oxobutanoate + H2O in the cytosol. Dihydroxy-acid dehydratase (2,3-dihydroxy-3-methylbutanoate) (EC 4.2.1.9), encoded by WP_091494617.1 or WP_091494834.1.
- 3-Methyl-2-oxobutanoate + Acetyl-CoA + H2O → 3-Carboxy-3-hydroxy-4-methylpentanoate + Coenzyme A + H+ in the cytosol. 2-isopropylmalate synthase (EC 2.3.3.13), encoded by WP_091494624.1.
- 2-Isopropylmaleate + H2O ⇌ 3-Carboxy-3-hydroxy-4-methylpentanoate in the cytosol. 2-isopropylmalate hydratase (EC 4.2.1.33), encoded by WP_091494628.1 and WP_091494630.1.
- 2-Oxoglutarate + L-Valine ⇌ 3-Methyl-2-oxobutanoate + L-Glutamate in the cytosol. Valine transaminase (EC 2.6.1.6), encoded by WP_091493680.1.
- 2-Oxoglutarate + L-Isoleucine ⇌ (S)-3-Methyl-2-oxopentanoate + L-Glutamate in the cytosol. Isoleucine transaminase (EC 2.6.1.42), encoded by WP_091493680.1.
- 2-Oxoglutarate + L-Leucine ⇌ 4-Methyl-2-oxopentanoate + L-Glutamate in the cytosol. Leucine transaminase (EC 2.6.1.67), encoded by WP_091493680.1.
- 3-Carboxy-2-hydroxy-4-methylpentanoate + Nicotinamide adenine dinucleotide → 3-Carboxy-4-methyl-2-oxopentanoate + H+ + Nicotinamide adenine dinucleotide - reduced in the cytosol. 3-isopropylmalate dehydrogenase (EC 1.1.1.85), encoded by WP_091494626.1.
- 3-Carboxy-4-methyl-2-oxopentanoate + H+ → 4-Methyl-2-oxopentanoate + CO2 in the cytosol. 2-Oxo-4-methyl-3-carboxypentanoate decarboxylation (EC 1.1.1.85), spontaneous (no gene).
- 3-Carboxy-2-hydroxy-4-methylpentanoate ⇌ 2-Isopropylmaleate + H2O in the cytosol. 3-isopropylmalate dehydratase (EC 4.2.1.33), encoded by WP_091494628.1 and WP_091494630.1.
- L-Threonine → 2-Oxobutanoate + Ammonium in the cytosol. L-threonine deaminase (EC 4.3.1.19), encoded by WP_091493667.1.
- 2-Oxobutanoate + H+ + Pyruvate → (S)-2-Aceto-2-hydroxybutanoate + CO2 in the cytosol. 2-aceto-2-hydroxybutanoate synthase (EC 2.2.1.6), encoded by WP_091494618.1 and WP_091494620.1.
- (S)-2-Aceto-2-hydroxybutanoate + H+ + Nicotinamide adenine dinucleotide phosphate - reduced ⇌ (R)-2,3-Dihydroxy-3-methylpentanoate + Nicotinamide adenine dinucleotide phosphate in the cytosol. Ketol-acid reductoisomerase (2-Acetolactate) (EC 1.1.1.86), encoded by WP_091494622.1.
- (R)-2,3-Dihydroxy-3-methylpentanoate → (S)-3-Methyl-2-oxopentanoate + H2O in the cytosol. Dihydroxy-acid dehydratase (2,3-dihydroxy-3-methylpentanoate) (EC 4.2.1.9), encoded by WP_091494617.1 or WP_091494834.1.